Organism: Arabidopsis thaliana
Source: MapMan bin assignment (MapMan store resource 532)

Cytoplasm-localized complex (18):
PYL11, PYL12, PYR1, RCAR3, HAB1, HAB2, PYL10, PYL6, PYL7, PYL3, PYL13, RCAR1, PYL5, PYL1, ABI2, PYL2, PYL4, ABI1

Recruitment factor (10):
AT2G01540, AT5G37740, AT1G70790, AT1G73580, C2, EHB1, AT1G66360, AT1G23140, AT1G48590, AT1G70810

Regulatory protein (1):
- AT5G22090 (FAF-like protein (DUF3049))

Plasma membrane-localized (2):
- GTG1 (GPCR-type G protein 1)
- GTG2 (GPCR-type G protein 2)

MapMan bin: Phytohormone action > abscisic acid > perception and signalling > receptor activities
Identifier: 11.1.2.1
Parent bin: Phytohormone action > abscisic acid > perception and signalling
Child terms with annotated genes: Phytohormone action > abscisic acid > perception and signalling > receptor activities > cytoplasm-localized receptor complex (18); Phytohormone action > abscisic acid > perception and signalling > receptor activities > recruitment factor (CAR) (10); Phytohormone action > abscisic acid > perception and signalling > receptor activities > regulatory protein (EAR1) (1); Phytohormone action > abscisic acid > perception and signalling > receptor activities > plasma membrane-localized receptor (GTG) (2)
